Peptidoglycan biosynthesis in Paenibacillus cellulosilyticus

Class: Cell wall biogenesis. Proteins placed by automatic annotation (unreviewed entries).

Member: D-alanine--D-alanine ligase (EC 6.3.2.4). Genes: ddl (DFQ01_11926, A0A2V2YP74)
  2 D-alanine + ATP = D-alanyl-D-alanine + ADP + phosphate + H(+) [RHEA:11224]
Member: UDP-N-acetylmuramate dehydrogenase (EC 1.3.1.98). Genes: murB (DFQ01_12771, A0A2V2YMQ0)
  UDP-N-acetyl-alpha-D-muramate + NADP(+) = UDP-N-acetyl-3-O-(1-carboxyvinyl)-alpha-D-glucosamine + NADPH + H(+) [RHEA:12248]
Member: glutamate racemase (EC 5.1.1.3). Genes: murI (DFQ01_11373, A0A2V2YR76), murI (DFQ01_105214, A0A2V2YY57)
  L-glutamate = D-glutamate [RHEA:12813]
Member: UDP-N-acetylmuramoyl-L-alanine--D-glutamate ligase (EC 6.3.2.9). Genes: murD (DFQ01_12768, A0A2V2YMA5)
  UDP-N-acetyl-alpha-D-muramoyl-L-alanine + D-glutamate + ATP = UDP-N-acetyl-alpha-D-muramoyl-L-alanyl-D-glutamate + ADP + phosphate + H(+) [RHEA:16429]
Member: UDP-N-acetylglucosamine 1-carboxyvinyltransferase (EC 2.5.1.7). Genes: murA (DFQ01_1556, A0A2V2YJF8), murA (DFQ01_12772, A0A2V2YM80), murA (DFQ01_105274, A0A2V2YW00), murA (DFQ01_101115, A0A2V2Z009)
  phosphoenolpyruvate + UDP-N-acetyl-alpha-D-glucosamine = UDP-N-acetyl-3-O-(1-carboxyvinyl)-alpha-D-glucosamine + phosphate [RHEA:18681]
Member: UDP-N-acetylmuramate--L-alanine ligase (EC 6.3.2.8). Genes: murC (DFQ01_1583, A0A2V2Y961)
  UDP-N-acetyl-alpha-D-muramate + L-alanine + ATP = UDP-N-acetyl-alpha-D-muramoyl-L-alanine + ADP + phosphate + H(+) [RHEA:23372]
Member: UDP-N-acetylmuramoyl-L-alanyl-D-glutamate--2,6-diaminopimelate ligase (EC 6.3.2.13). Genes: murE (DFQ01_12765, A0A2V2YWC2)
  UDP-N-acetyl-alpha-D-muramoyl-L-alanyl-D-glutamate + meso-2,6-diaminopimelate + ATP = UDP-N-acetyl-alpha-D-muramoyl-L-alanyl-gamma-D-glutamyl-meso-2,6-diaminopimelate + ADP + phosphate + H(+) [RHEA:23676]
Member: UDP-N-acetylmuramoyl-tripeptide--D-alanyl-D-alanine ligase (EC 6.3.2.10). Genes: murF (DFQ01_12766, A0A2V2YNI3)
  D-alanyl-D-alanine + UDP-N-acetyl-alpha-D-muramoyl-L-alanyl-gamma-D-glutamyl-meso-2,6-diaminopimelate + ATP = UDP-N-acetyl-alpha-D-muramoyl-L-alanyl-gamma-D-glutamyl-meso-2,6-diaminopimeloyl-D-alanyl-D-alanine + ADP + phosphate + H(+) [RHEA:28374]
Member: phospho-N-acetylmuramoyl-pentapeptide-transferase (EC 2.7.8.13). Genes: mraY (DFQ01_12767, A0A2V2YML6)
  UDP-N-acetyl-alpha-D-muramoyl-L-alanyl-gamma-D-glutamyl-meso-2,6-diaminopimeloyl-D-alanyl-D-alanine + di-trans,octa-cis-undecaprenyl phosphate = di-trans,octa-cis-undecaprenyl diphospho-N-acetyl-alpha-D-muramoyl-L-alanyl-D-glutamyl-meso-2,6-diaminopimeloyl-D-alanyl-D-alanine + UMP [RHEA:28386]
Member: undecaprenyldiphospho-muramoylpentapeptide beta-N-acetylglucosaminyltransferase (EC 2.4.1.227). Genes: murG (DFQ01_12945, A0A2V2YLU3), murG (DFQ01_12770, A0A2V2YPV6)
  di-trans,octa-cis-undecaprenyl diphospho-N-acetyl-alpha-D-muramoyl-L-alanyl-D-glutamyl-meso-2,6-diaminopimeloyl-D-alanyl-D-alanine + UDP-N-acetyl-alpha-D-glucosamine = di-trans,octa-cis-undecaprenyl diphospho-[N-acetyl-alpha-D-glucosaminyl-(1->4)]-N-acetyl-alpha-D-muramoyl-L-alanyl-D-glutamyl-meso-2,6-diaminopimeloyl-D-alanyl-D-alanine + UDP + H(+) [RHEA:31227]
Other members. Genes: DFQ01_12957 (A0A2V2YLZ4), DFQ01_12164 (A0A2V2YNM9), amj (DFQ01_11868, A0A2V2YQW3), DFQ01_11312 (A0A2V2YQY0), DFQ01_10311 (A0A2V2YWK5), DFQ01_104179 (A0A2V2Z096)
